One subsystem of EMBL GEMs Mycobacterium mageritense DSM 44476 CIP 104973, a genome-scale metabolic model of Mycobacterium mageritense DSM 44476 CIP 104973: 4 reactions and 7 genes.
The model file names no subsystems; reactions are grouped by the subsystem or pathway that their identifiers have in BiGG, VMH, KEGG or MetaCyc, so a group may be only a fragment of its pathway.

1. D Fructose 1 phosphate D glyceraldehyde 3 phosphate lyase, EC 4.1.2.13
   D-Fructose 1-phosphate <=> Dihydroxyacetone phosphate + D-Glyceraldehyde  (cytosol)
   Genes: WP_036432336.1 or WP_036438361.1

2. Mannose 1 phosphate guanylyltransferase, EC 2.7.7.13
   GTP + H+ + D-Mannose 1-phosphate => GDP-D-mannose + Diphosphate  (cytosol)
   Genes: WP_036428469.1

3. L-rhamnose transport via proton symport
   H+ [extracellular space] + L-Rhamnose [extracellular space] => H+ [cytosol] + L-Rhamnose [cytosol]
   Genes: WP_036433245.1

4. D sorbitol dehydrogenase  D fructose producing, EC 1.1.1.15
   NAD+ + D-Sorbitol => D-Fructose + H+ + NADH  (cytosol)
   Genes: WP_036428174.1 or WP_036436816.1 or WP_036439913.1

Subsystem: Fructose and mannose metabolism